Organism: Lotus japonicus
Source: MapMan bin assignment (MapMan store resource 543)

Genes assigned to this bin (3):
- lotjagi3g1v0089500_lc
- lotjagi1g1v0531900
- lotjagi1g1v0019000

MapMan bin: RNA biosynthesis > RNA polymerase I-dependent transcription > transcription termination factor (TTF1)
Identifier: 15.2.6
Parent bin: RNA biosynthesis > RNA polymerase I-dependent transcription
